MapMan bin: External stimuli response > pathogen > defense mechanisms > systemic acquired resistance (SAR) > pipecolic acid metabolism > aminotransferase (ALD1)
Species: Pisum sativum
Database: MapMan bin assignment (PLAZA 5.0)
Identifier: 26.9.3.1.5.1
Parent bin: External stimuli response > pathogen > defense mechanisms > systemic acquired resistance (SAR) > pipecolic acid metabolism

Genes assigned to this bin (1):
- Psat1g217960
